A KEGG organism pathway
Organism: Mycobacterium novum (Prokaryotes > Bacteria > Actinomycetota > Mycobacterium)
The steps and any description are KEGG's general ones. This genome's genes are matched to them by orthology.
Only part of this genome's gene assignments is listed here.

[Reactions]
D-Glucuronolactone <=> D-Glucarate. D-Glucuronolactone + NAD+ + 2 H2O <=> D-Glucarate + NADH + H+ (R02957, EC 1.2.1.3). Catalysed by aldehyde dehydrogenase (NAD+): MNVM_07210, MNVM_16280, MNVM_17300, MNVM_19240, aldA (MNVM_24800), MNVM_25610, MNVM_26010, MNVM_26290, MNVM_27090.
2,5-Dioxopentanoate <=> 2-Oxoglutarate. 2,5-Dioxopentanoate + NADP+ + H2O <=> 2-Oxoglutarate + NADPH + H+ (R00264, EC 1.2.1.3). Catalysed by aldehyde dehydrogenase (NAD+): MNVM_07210, MNVM_16280, MNVM_17300, MNVM_19240, aldA, MNVM_25610, MNVM_26010, MNVM_26290, MNVM_27090.

This pathway is Ascorbate and aldarate metabolism - Mycobacterium novum.
KEGG pathway mnm00053
Class: Metabolism > Carbohydrate metabolism
